caffeoylglucarate biosynthesis

Organism: Zea mays Tzi8
Source: MaizeGDB_E2P2_Tzi8 E2P2 pathway table (computationally predicted pathway/genome database)

Identifier: PWY-6673
Pathway class: Phenylpropanoid Derivative Biosynthesis
Linked pathways: trans-caffeate -> phenylpropanoid biosynthesis, initial reactions
Evidence in the reference record: computational

Summary (from the reference record of this pathway):
In Solanum lycopersicum cotyledons, the major intermediates of phenylpropanoid metabolism are chlorogenic acid and 2-O-caffeoylglucarate. In quantitative analysis these two compounds appear to be in a precursor-product relation. Protein extracts of tomato cotyledons were able to catalyze the formation of caffeoylglucaric acid when chlorogenic acid was supplied as the acyl donor [PMID 16665274]. Glucaric acid is the oxidation product of glucose and 2-O-caffeoylglucarate is the acylated product. The biosynthesis of the hydrocinnamic acid esters has for long been thought be similar to the caffeic acid ester, the chlorogenic acid. Alternate routes of enzymic synthesis are being pursued such as the possibility of chlorogenic acid acting as an acyl donor molecule for caffeoyltransferases [PMID 16667263]. Leaves of Solanum lycopersicum plants accumulate caffeate esters with quinate, glucarate and galactarate. These esters are formed by the action of three enzymes; caffeate CoA ligase, caffeoyl-CoA quinate caffeoyltransferase and chlorogenate-glucarate caffeoyltransferase as shown in the above pathway [PMID 20880851].

Reactions in order:
1. trans-caffeate + coenzyme A + ATP => (E)-caffeoyl-CoA + AMP + diphosphate (EC 6.2.1.12; RXN-1126)
   enzyme: 4-coumarate--CoA ligase, encoded by Zm00042ab002700, Zm00042ab004770, Zm00042ab041590, Zm00042ab184730, Zm00042ab195920, Zm00042ab243670, Zm00042ab312100, Zm00042ab392790, Zm00042ab398810, Zm00042ab407120, Zm00042ab421970
2. (E)-caffeoyl-CoA + L-quinate <=> chlorogenate + coenzyme A (EC 2.3.1; RXN-2622)
   no enzyme is linked to this step in the database
3. D-glucarate + chlorogenate => 2-O-caffeoylglucarate + L-quinate (EC 2.3.1.98; 2.3.1.98-RXN)
   enzyme: chlorogenate--glucarate O-hydroxycinnamoyltransferase, encoded by Zm00042ab115850, Zm00042ab235700, Zm00042ab257250

Genes (14): Zm00042ab002700, Zm00042ab004770, Zm00042ab041590, Zm00042ab184730, Zm00042ab195920, Zm00042ab243670, Zm00042ab312100, Zm00042ab392790, Zm00042ab398810, Zm00042ab407120, Zm00042ab421970, Zm00042ab115850, Zm00042ab235700, Zm00042ab257250
